Shewanella oneidensis MR-1: enzymatic reactions outside pathways, EC 1.14

Source: SONE211586Cyc

Reactions:
- 2-nonaprenylphenol + oxygen + NADPH + H+ => 3-(all-trans-nonaprenyl)benzene-1,2-diol + H2O + NADP+ (EC 1.14.13; RXN-9239)
   enzyme: 2-polyprenylphenol 6-hydroxylase UbiB, encoded by ubiB (SO_4201); located in inner membrane
- 2-heptaprenylphenol + oxygen + NADPH + H+ => 3-(all-trans-heptaprenyl)benzene-1,2-diol + H2O + NADP+ (EC 1.14.13; RXN-9224)
   enzyme: 2-polyprenylphenol 6-hydroxylase UbiB, encoded by ubiB (SO_4201); located in inner membrane
- a 2-(all-trans-polyprenyl)phenol + oxygen + NADPH + H+ => a 3-(all-trans-polyprenyl)benzene-1,2-diol + H2O + NADP+ (EC 1.14.13; RXN-18459)
   enzyme: 2-polyprenylphenol 6-hydroxylase UbiB, encoded by ubiB (SO_4201); located in inner membrane
- (6R)-L-erythro-5,6,7,8-tetrahydrobiopterin + L-phenylalanine + oxygen => (6R)-6,7-dihydrobiopterin + L-tyrosine + H2O (EC 1.14.16.1; RXN-14206)
   enzyme: phenylalanine-4-hydroxylase PhhA, encoded by phhA (SO_1666); located in cytosol
- a [protein]-L-aspartate + oxygen + 2-oxoglutarate => CO2 + succinate + a [protein]-3-hydroxy-L-aspartate (EC 1.14.11.16; PEPTIDE-ASPARTATE-BETA-DIOXYGENASE-RXN)
   enzyme: aspartyl/asparaginyl beta-hydroxylase family protein, encoded by SO_0179; located in cytosol
- a 3-methyl-branched 2,3,4-saturated fatty acyl-CoA + 2-oxoglutarate + oxygen => a 2-hydroxy-3-methyl-branched 2,3,4-saturated fatty acyl-CoA + succinate + CO2 (EC 1.14.11; RXN66-470)
   enzyme: phytanoyl-CoA dioxygenase PhyH, encoded by phyH (SO_0180)
- L-phenylalanine + an N10-formyltetrahydrofolate + oxygen => 4a-hydroxy-N10-formyltetrahydrofolate + L-tyrosine (EC 1.14.16.1; RXN-13907)
   enzyme: phenylalanine-4-hydroxylase PhhA, encoded by phhA (SO_1666); located in cytosol
- phytanoyl-CoA + 2-oxoglutarate + oxygen => 2-hydroxyphytanoyl-CoA + succinate + CO2 (EC 1.14.11.18; 1.14.11.18-RXN)
   enzyme: phytanoyl-CoA dioxygenase PhyH, encoded by phyH (SO_0180)
- palmitoyl-CoA + 2 ferrocytochrome b5 + oxygen + 2 H+ => palmitoleoyl-CoA + 2 ferricytochrome b5 + 2 H2O (EC 1.14.19.1; RXN-10664)
   enzyme: fatty acid desaturase Ole1, encoded by oel1 (SO_0197); located in inner membrane
- stearoyl-CoA + 2 ferrocytochrome b5 + oxygen + 2 H+ => oleoyl-CoA + 2 ferricytochrome b5 + 2 H2O (EC 1.14.19.1; 1.14.19.1-RXN)
   enzyme: fatty acid desaturase Ole1, encoded by oel1 (SO_0197); located in inner membrane
- (6R)-L-erythro-5,6,7,8-tetrahydrobiopterin + oxygen + L-phenylalanine => L-tyrosine + (6R)-4a-hydroxy-tetrahydrobiopterin (EC 1.14.16.1; RXN66-569)
   enzyme: phenylalanine-4-hydroxylase PhhA, encoded by phhA (SO_1666); located in cytosol
- ferroheme o + 2 oxygen + 2 reduced two electron carrier => ferroheme a + 3 H2O + 2 oxidized electron carrier (EC 1.14.18; RXN-18399)
   enzyme: heme A synthase CtaA, encoded by ctaA (SO_4613); located in inner membrane
- 2-decaprenylphenol + oxygen + NADPH + H+ => 3-(all-trans-decaprenyl)benzene-1,2-diol + H2O + NADP+ (EC 1.14.13; RXN-9232)
   enzyme: 2-polyprenylphenol 6-hydroxylase UbiB, encoded by ubiB (SO_4201); located in inner membrane
